Pathway: Nicotinate and nicotinamide metabolism - Theobroma cacao (cacao)
KEGG pathway tcc00760
Organism: Theobroma cacao (cacao) (Eukaryotes > Plants > Eudicots > Mallow family)
The steps and any description are KEGG's general ones. This genome's genes are matched to them by orthology.
Class: Metabolism > Metabolism of cofactors and vitamins

NAD biosynthesis, aspartate => quinolinate => NAD (module M00115, complete in this genome)
Step 1: L-Aspartate => Iminoaspartate. L-Aspartate + Oxygen <=> Iminoaspartate + Hydrogen peroxide (R00481, EC 1.4.3.16). Catalysed by L-aspartate oxidase: AO (18600759).
Step 2: Iminoaspartate => Quinolinate. Quinolinate + 2 H2O + Orthophosphate <=> Iminoaspartate + Glycerone phosphate (R04292, EC 2.5.1.72). Catalysed by quinolinate synthase: QS (18604978).
Step 3: Quinolinate => Nicotinate D-ribonucleotide. Nicotinate D-ribonucleotide + Diphosphate + CO2 <=> Quinolinate + 5-Phospho-alpha-D-ribose 1-diphosphate (R03348, EC 2.4.2.19). Catalysed by nicotinate-nucleotide pyrophosphorylase (carboxylating): QPT (18609757).
Step 4: Nicotinate D-ribonucleotide <=> Deamino-NAD+. ATP + Nicotinate D-ribonucleotide <=> Diphosphate + Deamino-NAD+ (R03005, EC 2.7.7.1, 2.7.7.18). Catalysed by nicotinamide mononucleotide adenylyltransferase: NMNAT (18593280).
Step 5: Deamino-NAD+ => NAD+. ATP + Deamino-NAD+ + L-Glutamine + H2O <=> AMP + Diphosphate + NAD+ + L-Glutamate (R00257, EC 6.3.5.1). Catalysed by NAD+ synthase (glutamine-hydrolysing): LOC18606753 (18606753).

Further reactions
* Nicotinate D-ribonucleotide <=> Nicotinate. Nicotinate D-ribonucleotide + Diphosphate + ADP + Orthophosphate <=> Nicotinate + 5-Phospho-alpha-D-ribose 1-diphosphate + ATP + H2O + H+ (R01724, EC 6.3.4.21). Catalysed by nicotinate phosphoribosyltransferase: NAPRT2 (18611154).
* Nicotinate D-ribonucleotide => Nicotinate D-ribonucleoside. Nicotinate D-ribonucleotide + H2O <=> Nicotinate D-ribonucleoside + Orthophosphate (R03346, EC 3.1.3.5, 3.1.3.-). Catalysed by 5'/3'-nucleotidase: 18588375, 18596155, 18602978, 18602979; pyrimidine and pyridine-specific 5'-nucleotidase: 18613830.
* Nicotinate D-ribonucleoside => Nicotinate. Nicotinate D-ribonucleoside + H2O <=> Nicotinate + D-Ribose (R10046, EC 3.2.2.3). Catalysed by uridine nucleosidase: URH2 (18597399), URH1 (18598203).
* Deamino-NAD+ => Nicotinate D-ribonucleotide. Deamino-NAD+ + H2O <=> AMP + Nicotinate D-ribonucleotide (R03004, EC 3.6.1.22, 3.6.1.9). Catalysed by ectonucleotide pyrophosphatase/phosphodiesterase family member 1/3: LOC18588408 (18588408); NAD+ diphosphatase: NUDX19 (18588722); ADP-ribose/NAD+ diphosphatase: 18593284, NUDT2 (18597343), 18612490.
* Nicotinamide => Nicotinate. Nicotinamide + H2O <=> Nicotinate + Ammonia (R01268, EC 3.5.1.19). Catalysed by nicotinamidase: 18608198, NIC1 (18611457); nicotinamidase: 18608491.
* NAD+ => Nicotinamide D-ribonucleotide. NAD+ + H2O <=> AMP + Nicotinamide D-ribonucleotide (R00103, EC 3.6.1.22, 3.6.1.9). Catalysed by ectonucleotide pyrophosphatase/phosphodiesterase family member 1/3: LOC18588408; NAD+ diphosphatase: NUDX19; ADP-ribose/NAD+ diphosphatase: 18593284, NUDT2, 18612490.
* Nicotinamide D-ribonucleotide <=> NAD+. ATP + Nicotinamide D-ribonucleotide <=> Diphosphate + NAD+ (R00137, EC 2.7.7.1, 2.7.7.18). Catalysed by nicotinamide mononucleotide adenylyltransferase: NMNAT.
* NAD+ => NADP+. ATP + NAD+ <=> ADP + NADP+ (R00104, EC 2.7.1.23). Catalysed by NAD+ kinase: NADK1 (18589875), NADK2 (18592411), NADK3 (18594393).
* NAD+ => Nicotinamide. NAD+ + Histone N6-acetyl-L-lysine + H2O <=> Nicotinamide + Histone-L-lysine + O-Acetyl-ADP-ribose + H+ (R10633, EC 2.3.1.286). Catalysed by NAD-dependent protein deacetylase/lipoamidase sirtuin 4: SRT2 (18611924); NAD-dependent protein deacetylase sirtuin 6: SRT1 (18593282).
* NAD+ => Nicotinamide. NAD+ + Protein N6-acetyl-L-lysine + H2O <=> Nicotinamide + Protein lysine + O-Acetyl-ADP-ribose + H+ (R10634, EC 2.3.1.286). Catalysed by NAD-dependent protein deacetylase/lipoamidase sirtuin 4: SRT2; NAD-dependent protein deacetylase sirtuin 6: SRT1.
* Nicotinamide D-ribonucleotide => Nicotinamide-beta-riboside. Nicotinamide D-ribonucleotide + H2O <=> Nicotinamide-beta-riboside + Orthophosphate (R02323, EC 3.1.3.5, 3.1.3.-). Catalysed by 5'/3'-nucleotidase: 18588375, 18596155, 18602978, 18602979; pyrimidine and pyridine-specific 5'-nucleotidase: 18613830.
* Nicotinamide-beta-riboside => Nicotinamide. Nicotinamide-beta-riboside + H2O <=> Nicotinamide + D-Ribose (R01273, EC 3.2.2.3). Catalysed by uridine nucleosidase: URH2, URH1.

Compounds on the reference map, across all species
NAD+; NADP+; Pyruvate; Succinate; L-Aspartate; Glycerone phosphate; Fumarate; Nicotinamide; Propanoate; Succinate semialdehyde; Nicotinate; 4-Aminobutanoate; Nicotinamide D-ribonucleotide; Nicotine; Deamino-NAD+; 2,3-Dimethylmaleate; 6-Hydroxynicotinate; (S)-6-Hydroxynicotine; 2,5-Dihydroxypyridine; Nicotinate D-ribonucleotide; 6-Hydroxypseudooxynicotine; Maleic acid; Maleamate; Methylitaconate; 1-Methylnicotinamide; 2-Methyleneglutarate; (R)-6-Hydroxynicotine; 2,6-Dihydroxypyridine; Nicotinamide-beta-riboside; 2,3,6-Trihydroxypyridine; (2R,3S)-2,3-Dimethylmalate; Quinolinate; 6-Oxo-1,4,5,6-tetrahydronicotinate; Nicotinurate; Iminoaspartate; Nicotinate D-ribonucleoside; N1-Methyl-2-pyridone-5-carboxamide; N1-Methyl-4-pyridone-5-carboxamide; 1-Methylpyrrolinium; 2,6-Dihydroxynicotinate; 2,6-Dihydroxypseudooxynicotine; 4-Methylaminobutyrate; 2,6-Dihydroxy-N-methylmyosmine; Blue pigment; 2-Formylglutarate; (R)-Nicotine; (S)-2-(Hydroxymethyl)glutarate; N-Formylmaleamic acid; 4-Oxo-1-(3-pyridyl)-1-butanone; 3-Succinoylpyridine; 6-Hydroxy-3-succinoylpyridine; Pseudooxynicotine; 3,3'-Bipyridine-2,2',5,5',6,6'-hexol; 5-(N-Methyl-4,5-dihydro-1H-pyrrol-2-yl)pyridin-2-ol; N-Methylmyosmine

Modules complete in this genome
* NAD biosynthesis, aspartate => quinolinate => NAD (M00115)

Related pathways
* Citrate cycle (TCA cycle); Alanine, aspartate and glutamate metabolism; Tryptophan metabolism; Pyruvate metabolism; C5-Branched dibasic acid metabolism; Tropane, piperidine and pyridine alkaloid biosynthesis
